1,6-anhydro-N-acetylmuramate degradation in Burkholderia plantarii

Class: Amino-sugar metabolism. Proteins placed by automatic annotation (unreviewed entries).

Member: anhydro-N-acetylmuramic acid kinase (EC 2.7.1.170). Genes: anmK (BGL_1c05570, A0A0B6RNZ7)
  1,6-anhydro-N-acetyl-beta-muramate + ATP + H2O = N-acetyl-D-muramate 6-phosphate + ADP + H(+) [RHEA:24952]
